# Dipodascopsis uninucleata Phaff 50-6 v1.0 (Dipuni1)

Carbohydrate-active enzymes of this genome, by CAZy family (JGI protein ids).
Taxonomy ID: 27313
Lineage: cellular organisms; Eukaryota; Opisthokonta; Fungi; Dikarya; Ascomycota; saccharomyceta; Saccharomycotina; Lipomycetes; Lipomycetales; Lipomycetaceae; Dipodascopsis
PMID: 38638323
Glycoside Hydrolases (GH) in 83 proteins; GlycosylTransferases (GT) in 68 proteins; Polysaccharide Lyases (PL) in 2 proteins; Carbohydrate Esterases (CE) in 5 proteins; Auxiliary Activitys (AA) in 11 proteins; Carbohydrate-Binding Modules (CBM) in 6 proteins

GH1 (1): 134886
GH2 (2): 507532; 525578
GH3 (5): 483754; 522241; 307272; 508536; 460993
GH5 (8): 455317; 234517; 58784; 484592; 454967; 488194; 134944; 456530
GH13 (5): 455044; 325073; 496357; 490452; 523753
GH13+GH133 (1): 308976
GH15 (1): 458274
GH16 (3): 463108; 445878; 503010
GH17 (2): 506161; 496448
GH18 (3): 521263; 497062; 503566
GH28 (2): 488438; 247831
GH30 (1): 490656
GH31 (4): 492614; 173657; 465296; 189524
GH32 (1): 507033
GH32+GH32 (1): 513786
GH35 (3): 502492; 343880; 502493
GH36 (3): 507245; 505620; 511928
GH37 (1): 336611
GH38 (1): 515882
GH39 (1): 488676
GH43 (1): 501579
GH47 (4): 498692; 394614; 445553; 513563
GH51 (2): 379005; 507012
GH63 (1): 521295
GH65 (1): 501141
GH71 (1): 489444
GH72 (3): 505235; 522135; 503870
GH76 (2): 312921; 169094
GH78 (2): 507024; 533663
GH81 (2): 460459; 395452
GH85 (1): 493920
GH93 (1): 487842
GH105 (1): 506575
GH106 (2): 529256; 520156
GH115 (1): 503954
GH125 (1): 462732
GH127 (1): 502536
GH132 (2): 497847; 521702
GH154 (1): 503953
GHnc (2): 511642; 457269
GT1 (3): 459278; 461174; 455293
GT2 (9): 460861; 521051; 459612; 457766; 461046; 493592; 279159; 488581; 456961
GT3 (1): 519844
GT4 (4): 281953; 493249; 505741; 457812
GT8 (3): 498951; 500429; 84142
GT8+GT64 (1): 458247
GT15 (7): 460237; 505127; 522411; 459657; 523435; 449432; 461438
GT20 (3): 8066; 486751; 454929
GT21 (1): 486073
GT22 (4): 457382; 521160; 371180; 456338
GT24 (1): 513490
GT25 (1): 492571
GT32 (3): 520950; 462461; 519862
GT33 (1): 487488
GT34 (4): 463460; 455654; 458038; 454636
GT35 (1): 505799
GT39 (3): 499442; 457421; 248237
GT41 (1): 460117
GT48 (1): 509014
GT50 (1): 373332
GT57 (2): 502276; 498521
GT58 (1): 493952
GT59 (1): 522451
GT62 (4): 510756; 469911; 509551; 455190
GT66 (1): 495414
GT76 (1): 514857
GT90 (1): 498636
GTnc (3): 499198; 461384; 454942
PL4 (1): 506574
PL26 (1): 496161
CE4 (3): 497092; 510787; 515801
CE16 (2): 31041; 498390
AA1 (7): 490042; 523230; 169081; 521088; 506667; 522220; 522015
AA2 (2): 505362; 467297
AA6 (1): 502066
CBM18+CBM18+CBM18+AA5 (1): 511462
CBM21 (1): 449970
CBM48 (2): 341084; 446955
CBM48+GH13 (1): 454685
CBM50 (1): 421415